Organism: Physcomitrium patens
Source: MapMan bin assignment (PLAZA 5.0)

Component LUX (4):
- LOC112274242 (uncharacterized LOC112274242)
- LOC112287146 (uncharacterized LOC112287146)
- LOC112287147 (uncharacterized LOC112287147)
- LOC112292811 (uncharacterized LOC112292811)

Component ELF3 (4):
LOC112284612, LOC112284611, LOC112285790, LOC112288377

Component ELF4 (1):
LOC112283449

MapMan bin: Multi-process regulation > circadian clock system > evening element regulation > Evening Complex (EC)
Identifier: 27.1.6.3
Parent bin: Multi-process regulation > circadian clock system > evening element regulation
Child terms with annotated genes: Multi-process regulation > circadian clock system > evening element regulation > Evening Complex (EC) > component LUX (4); Multi-process regulation > circadian clock system > evening element regulation > Evening Complex (EC) > component ELF3 (4); Multi-process regulation > circadian clock system > evening element regulation > Evening Complex (EC) > component ELF4 (1)
